Lipoprotein biosynthesis (signal peptide cleavage) in Streptomyces kanasensis

Class: Protein modification. Proteins placed by automatic annotation (unreviewed entries).

Other members. Genes: lspA (ATE80_10060, A0A100Y736)
